Amine and polyamine biosynthesis

Organism: Arabidopsis lyrata
Source: Plant Reactome R-ALY-5096066; GO: amine biosynthetic process (GO:0009309)

Inferred computationally, by protein orthology, from the curated rice pathway; names of forms and residue numbers follow that pathway's proteins.

Part of: Metabolism and regulation
Sub-pathways:
- Putrescine biosynthesis I
- Putrescine biosynthesis II
- Spermine biosynthesis
- Spermidine biosynthesis
- Allantoin degradation

Members (sub-pathways included) (14): LOC9300300, LOC9301486, LOC9303179, LOC9303277, LOC9304160, LOC9306021, LOC9309413, LOC9310891, LOC9322300, LOC9323897, PDC2, PDC3, fgenesh2_kg.4__704__AT2G27450.2, fgenesh2_kg.6__79__AT5G01320.1